A KEGG organism pathway
Organism: Xenia sp. Carnegie-2017 (soft corals) (Eukaryotes > Animals > other Eumetazoa > Cnidarians)
The steps and any description are KEGG's general ones. This genome's genes are matched to them by orthology.
Only part of this genome's gene assignments is listed here.

[Reaction sequence 1]
Step 1: Choline => Choline phosphate. ATP + Choline <=> ADP + Choline phosphate (R01021, EC 2.7.1.32). Catalysed by choline/ethanolamine kinase: 124454240, 124454402, 124454538, 124454908, 124454979, 124454980, 124455022.
Step 2: Choline phosphate => CDP-choline. CTP + Choline phosphate <=> Diphosphate + CDP-choline (R01890, EC 2.7.7.15). Catalysed by choline-phosphate cytidylyltransferase: 124445777.
Step 3: CDP-choline => Phosphatidylcholine. CDP-choline + 1,2-Diacyl-sn-glycerol <=> CMP + Phosphatidylcholine (R01321, EC 2.7.8.2). Catalysed by diacylglycerol cholinephosphotransferase: 124454671.

[Reaction sequence 2]
Step 1: Ethanolamine => Ethanolamine phosphate. ATP + Ethanolamine <=> ADP + Ethanolamine phosphate (R01468, EC 2.7.1.82). Catalysed by ethanolamine kinase: 124456090; choline/ethanolamine kinase: 124454240, 124454402, 124454538, 124454908, 124454979, 124454980, 124455022.
Step 2: Ethanolamine phosphate => CDP-ethanolamine. CTP + Ethanolamine phosphate <=> Diphosphate + CDP-ethanolamine (R02038, EC 2.7.7.14). Catalysed by ethanolamine-phosphate cytidylyltransferase: 124434402.
Step 3: CDP-ethanolamine => Phosphatidylethanolamine. CDP-ethanolamine + 1,2-Diacyl-sn-glycerol <=> CMP + Phosphatidylethanolamine (R02057, EC 2.7.8.1). Catalysed by ethanolaminephosphotransferase: 124450800.

[Further reactions]
  Phosphatidate => CDP-diacylglycerol. CTP + Phosphatidate <=> Diphosphate + CDP-diacylglycerol (R01799, EC 2.7.7.41). Catalysed by phosphatidate cytidylyltransferase: 124453766.
  Phosphatidylcholine => Phosphatidate. Phosphatidylcholine + H2O <=> Phosphatidate + Choline (R01310, EC 3.1.4.4). Catalysed by phospholipase D1/2: 124438760, 124438803, 124438811, 124442957; phospholipase D3/4: 124442585.
  Phosphatidate => 1,2-Diacyl-sn-glycerol. Phosphatidate + H2O <=> 1,2-Diacyl-sn-glycerol + Orthophosphate (R02239, EC 3.1.3.4). Catalysed by phospholipid phosphatase: 124440030; phosphatidate phosphatase LPIN: 124459060.
  1,2-Diacyl-sn-glycerol => Phosphatidate. ATP + 1,2-Diacyl-sn-glycerol <=> ADP + Phosphatidate (R02240, EC 2.7.1.107). Catalysed by diacylglycerol kinase (ATP): 124433495, 124439478, 124447857.
  Phosphatidylcholine => 1-Acyl-sn-glycero-3-phosphocholine. Phosphatidylcholine + H2O <=> 1-Acyl-sn-glycero-3-phosphocholine + Fatty acid (R01315, EC 3.1.1.4). Catalysed by secretory phospholipase A2: 124445959, 124448068, 124451395; cytosolic phospholipase A2: 124434599.
  1-Acyl-sn-glycero-3-phosphocholine => sn-Glycero-3-phosphocholine. 1-Acyl-sn-glycero-3-phosphocholine + H2O <=> sn-Glycero-3-phosphocholine + Fatty acid (R02746, EC 3.1.1.5). Catalysed by lysophospholipase I: 124451839; lysophospholipase III: 124436843; lysophospholipid hydrolase: 124439323.
  sn-Glycerol 3-phosphate <=> Glycerone phosphate. sn-Glycerol 3-phosphate + NAD+ <=> Glycerone phosphate + NADH + H+ (R00842, EC 1.1.1.8). Catalysed by glycerol-3-phosphate dehydrogenase (NAD+): 124437742.
  Glycerone phosphate => Acylglycerone phosphate. Acyl-CoA + Glycerone phosphate <=> CoA + Acylglycerone phosphate (R01013, EC 2.3.1.42). Catalysed by glyceronephosphate O-acyltransferase: 124442187.
  1-Acyl-sn-glycerol 3-phosphate => Phosphatidate. Phosphatidate + CoA <=> 1-Acyl-sn-glycerol 3-phosphate + Acyl-CoA (R02241, EC 2.3.1.51). Catalysed by lysophosphatidate acyltransferase: 124438402; lysocardiolipin and lysophospholipid acyltransferase: 124441401, 124452747; lysophospholipid acyltransferase 1/2: 124452037; lysophosphatidic acid acyltransferase / lysophosphatidylinositol acyltransferase: 124441374; lysophosphatidiate acyltransferase: 124450282.
  sn-Glycerol 3-phosphate <=> Glycerone phosphate. sn-Glycerol 3-phosphate + FAD <=> Glycerone phosphate + FADH2 (R00848, EC 1.1.5.3). Catalysed by glycerol-3-phosphate dehydrogenase: 124453159.
  sn-Glycerol 3-phosphate => 1-Acyl-sn-glycerol 3-phosphate. sn-Glycerol 3-phosphate + Acyl-CoA <=> 1-Acyl-sn-glycerol 3-phosphate + CoA (R00851, EC 2.3.1.15). Catalysed by glycerol-3-phosphate O-acyltransferase 1/2: 124444349; glycerol-3-phosphate O-acyltransferase 3/4: 124445002.
  Phosphatidylcholine => Phosphatidylserine. Phosphatidylcholine + L-Serine <=> Phosphatidylserine + Choline (R07377). Catalysed by phosphatidylserine synthase 1: 124459619.
  2-Acyl-sn-glycero-3-phosphocholine => sn-Glycero-3-phosphocholine. 2-Acyl-sn-glycero-3-phosphocholine + H2O <=> sn-Glycero-3-phosphocholine + Fatty acid (R02747, EC 3.1.1.5). Catalysed by lysophospholipid hydrolase: 124439323.
  Phosphatidylethanolamine => Phosphatidate. Phosphatidylethanolamine + H2O <=> Ethanolamine + Phosphatidate (R02051, EC 3.1.4.4). Catalysed by phospholipase D1/2: 124438760, 124438803, 124438811, 124442957; phospholipase D3/4: 124442585.
  Phosphatidylethanolamine => Ethanolamine phosphate + 1,2-Diacyl-sn-glycerol. Phosphatidylethanolamine + H2O <=> 1,2-Diacyl-sn-glycerol + Ethanolamine phosphate (R02052, EC 3.1.4.62). Catalysed by ceramide phosphoethanolamine synthase / phosphatidylethanolamine phospholipase C: 124438740.
  Ethanolamine phosphate => Acetaldehyde. Ethanolamine phosphate + H2O <=> Acetaldehyde + Ammonia + Orthophosphate (R00748, EC 4.2.3.2). Catalysed by ethanolamine-phosphate phospho-lyase: 124453467.
  Phosphatidylethanolamine => 1-Acyl-sn-glycero-3-phosphoethanolamine. Phosphatidylethanolamine + H2O <=> 1-Acyl-sn-glycero-3-phosphoethanolamine + Fatty acid (R02053, EC 3.1.1.4). Catalysed by secretory phospholipase A2: 124445959, 124448068, 124451395; cytosolic phospholipase A2: 124434599.
  1-Acyl-sn-glycero-3-phosphoethanolamine => sn-Glycero-3-phosphoethanolamine. 1-Acyl-sn-glycero-3-phosphoethanolamine + H2O <=> Fatty acid + sn-Glycero-3-phosphoethanolamine (R03416, EC 3.1.1.5). Catalysed by lysophospholipase I: 124451839; lysophospholipid hydrolase: 124439323.
  1-Acyl-sn-glycero-3-phosphoethanolamine => Phosphatidylethanolamine. Phosphatidylethanolamine + CoA <=> 1-Acyl-sn-glycero-3-phosphoethanolamine + Acyl-CoA (R04480, EC 2.3.1.23). Catalysed by lysophospholipid acyltransferase 1/2: 124452037.
  2-Acyl-sn-glycero-3-phosphoethanolamine => sn-Glycero-3-phosphoethanolamine. 2-Acyl-sn-glycero-3-phosphoethanolamine + H2O <=> Fatty acid + sn-Glycero-3-phosphoethanolamine (R03417, EC 3.1.1.5). Catalysed by lysophospholipid hydrolase: 124439323.
  CDP-diacylglycerol => Phosphatidylglycerophosphate. CDP-diacylglycerol + sn-Glycerol 3-phosphate <=> CMP + Phosphatidylglycerophosphate (R01801, EC 2.7.8.5). Catalysed by CDP-diacylglycerol---glycerol-3-phosphate 3-phosphatidyltransferase: 124434682.
  CDP-diacylglycerol + Phosphatidylglycerol => Cardiolipin. Phosphatidylglycerol + CDP-diacylglycerol <=> Cardiolipin + CMP (R02030, EC 2.7.8.41). Catalysed by cardiolipin synthase (CMP-forming): 124443341.
  Monolysocardiolipin => Cardiolipin. Acyl-CoA + Monolysocardiolipin <=> CoA + Cardiolipin (R09037, EC 2.3.1.-). Catalysed by monolysocardiolipin acyltransferase: 124435682; lysocardiolipin and lysophospholipid acyltransferase: 124441401, 124452747.
  CDP-diacylglycerol => 1-Phosphatidyl-D-myo-inositol. CDP-diacylglycerol + myo-Inositol <=> CMP + 1-Phosphatidyl-D-myo-inositol (R01802, EC 2.7.8.11). Catalysed by CDP-diacylglycerol--inositol 3-phosphatidyltransferase: 124434838, 124434840.
  1-Acylglycerophosphoinositol => 1-Phosphatidyl-D-myo-inositol. Acyl-CoA + 1-Acylglycerophosphoinositol <=> CoA + 1-Phosphatidyl-D-myo-inositol (R09034, EC 2.3.1.-). Catalysed by lysocardiolipin and lysophospholipid acyltransferase: 124441401, 124452747; lysophospholipid acyltransferase 7: 124449596; lysophosphatidic acid acyltransferase / lysophosphatidylinositol acyltransferase: 124441374.
  1-Acyl-sn-glycero-3-phosphoserine => Phosphatidylserine. Acyl-CoA + 1-Acyl-sn-glycero-3-phosphoserine <=> CoA + Phosphatidylserine (R09035, EC 2.3.1.-). Catalysed by lysophospholipid acyltransferase 1/2: 124452037.
  1-Acyl-sn-glycero-3-phosphoglycerol => Phosphatidylglycerol. Acyl-CoA + 1-Acyl-sn-glycero-3-phosphoglycerol <=> CoA + Phosphatidylglycerol (R09036, EC 2.3.1.-). Catalysed by lysocardiolipin and lysophospholipid acyltransferase: 124441401, 124452747.

This pathway is Glycerophospholipid metabolism - Xenia sp. Carnegie-2017 (soft corals).
KEGG pathway xen00564
Class: Metabolism > Lipid metabolism

[Modules complete in this genome]
  Phosphatidylcholine (PC) biosynthesis, choline => PC (M00090)
  Phosphatidylethanolamine (PE) biosynthesis, ethanolamine => PE (M00092)
